L-lysine biosynthesis via DAP pathway in Ahrensia marina

Class: Amino-acid biosynthesis. Proteins placed by automatic annotation (unreviewed entries).

Sub-pathway: (S)-tetrahydrodipicolinate from L-aspartate
Step 1 of 4: aspartate kinase (EC 2.7.2.4). Genes: SU32_14755 (A0A0M9GL44)
  L-aspartate + ATP = 4-phospho-L-aspartate + ADP [RHEA:23776]
Step 2 of 4: aspartate-semialdehyde dehydrogenase (EC 1.2.1.11). Genes: asd (SU32_05220, A0A0M9GP72)
  L-aspartate 4-semialdehyde + phosphate + NADP(+) = 4-phospho-L-aspartate + NADPH + H(+) [RHEA:24284]
Step 3 of 4: 4-hydroxy-tetrahydrodipicolinate synthase (EC 4.3.3.7). Genes: dapA (SU32_03670, A0A0N0VM02)
  L-aspartate 4-semialdehyde + pyruvate = (2S,4S)-4-hydroxy-2,3,4,5-tetrahydrodipicolinate + H2O + H(+) [RHEA:34171]
Step 4 of 4: 4-hydroxy-tetrahydrodipicolinate reductase (EC 1.17.1.8). Genes: dapB (SU32_04750, A0A0M9GNJ4)
  (S)-2,3,4,5-tetrahydrodipicolinate + NAD(+) + H2O = (2S,4S)-4-hydroxy-2,3,4,5-tetrahydrodipicolinate + NADH + H(+) [RHEA:35323]
  (S)-2,3,4,5-tetrahydrodipicolinate + NADP(+) + H2O = (2S,4S)-4-hydroxy-2,3,4,5-tetrahydrodipicolinate + NADPH + H(+) [RHEA:35331]

Sub-pathway: LL-2,6-diaminopimelate from (S)-tetrahydrodipicolinate (succinylase route)
Step 1 of 3: 2,3,4,5-tetrahydropyridine-2,6-dicarboxylate N-succinyltransferase (EC 2.3.1.117). Genes: dapD (SU32_12965, A0A0N0VLM0)
  (S)-2,3,4,5-tetrahydrodipicolinate + succinyl-CoA + H2O = (S)-2-succinylamino-6-oxoheptanedioate + CoA [RHEA:17325]
Step 3 of 3: succinyl-diaminopimelate desuccinylase (EC 3.5.1.18). Genes: dapE (SU32_12950, A0A0N1J6C2)
  N-succinyl-(2S,6S)-2,6-diaminopimelate + H2O = (2S,6S)-2,6-diaminopimelate + succinate [RHEA:22608]

Sub-pathway: DL-2,6-diaminopimelate from LL-2,6-diaminopimelate
Step 1 of 1: diaminopimelate epimerase (EC 5.1.1.7). Genes: dapF (SU32_12225, A0A0N0E748)
  (2S,6S)-2,6-diaminopimelate = meso-2,6-diaminopimelate [RHEA:15393]

Sub-pathway: L-lysine from DL-2,6-diaminopimelate
Step 1 of 1: diaminopimelate decarboxylase (EC 4.1.1.20). Genes: lysA (SU32_16020, A0A0N0VL79)
  meso-2,6-diaminopimelate + H(+) = L-lysine + CO2 [RHEA:15101]
